# Efferocytosis - Bos javanicus (banteng)
KEGG pathway bjv04148
Organism: Bos javanicus (banteng) (Eukaryotes > Animals > Mammals > Artiodactyla)
Genes are placed on KEGG's reference pathway by orthology. The organism may not use every step.
Only part of this genome's gene assignments is listed here.
Class: Cellular Processes > Transport and catabolism

[Interactions and regulation (reference wiring, genes placed by orthology)]
Key: -> activation, -| inhibition, => induced expression, =| repressed expression, --- binding, -+- dissociation, ..> indirect effect, -/- lost interaction, ... state change.
CASP3 -| ATP11C/ATP11B/ATP11A
ATP11C/ATP11B/ATP11A --- CDC50A/CDC50B/133261906 [TMEM30]
ATP11C/ATP11B/ATP11A ... Phosphatidylserine
ATP --- P2RY2/P2RY12
UTP --- P2RY2/P2RY12
Sphingosine 1-phosphate --- S1PR1
S1PR1 -> NFATC2 group (NFATC2, NFATC1, NFATC3, NFATC4)
NFATC2 group => HIF1A/ARNT
HIF1A/ARNT => EPO
EPO --- EPOR
EPOR -> JAK2
JAK2 phosphorylates MAPK1/MAPK3
MAPK1/MAPK3 -> CEBPB
CX3CL1 --- CX3CR1
ANO6 group (ANO6, ANO3, ANO5, ANO9) ... Phosphatidylserine
Phosphatidylserine --- MFGE8; AGER; STAB1
MFGE8 --- ITGAV
ITGAV --- ITGB3/ITGB5
ITGB3/ITGB5 --- PTK2
PTK2 phosphorylates BCAR1
BCAR1 --- CRKL/CRK
CALR --- LRP1; C1QA
C1QA --- LRP1; SCARF1
CD47 --- SIRPA/133259378 [SIRPA_B1_G]
SIRPA/133259378 [SIRPA_B1_G] -> PTPN11
AXL --- ELMO1
TYRO3 --- ELMO1
MEGF10/MEGF11 --- C1QA
MAP2K1/MAP2K2 phosphorylates MAPK1/MAPK3
MAPK1/MAPK3 => PTGS2; ATP2A2/ATP2A3/ATP2A1 (indirect effect)
PTGS2 -> Prostaglandin E2 (indirect effect)
Prostaglandin E2 -> PTGER2/PTGER4
PTGER2/PTGER4 -> CREB1 (indirect effect)
ATP2A2/ATP2A3/ATP2A1 -| CAMK2G group (CAMK2G, CAMK2B, CAMK2D, CAMK2A) (indirect effect)
CAMK2G group phosphorylates MAPK14 group (MAPK14, MAPK13, MAPK12, MAPK11)
MAPK14 group phosphorylates MAPKAPK2
MAPKAPK2 ... ALOX5 (phosphorylation)
RAB5A/RAB5B/RAB5C --- TGFBRAP1 group (TGFBRAP1, VPS11, VPS16, VPS18, VPS33A)
S-Adenosyl-L-methionine -> DNMT3A
DNMT3A -| DUSP7 group (DUSP7, DUSP5, DUSP4, DUSP8, DUSP16, DUSP2) (indirect effect)
DUSP7 group -| MAPK1/MAPK3
VPS11 group (VPS11, VPS16, VPS18, VPS33A, VPS39, VPS41) --- RAB7A/RAB7B
LIPA -> NR1H3; PPARD
NR1H3 => 133232022 [ALOX15]; ABCA1
PLA2G15 -> PPARD

[Genes]
133232022: arachidonate 15-lipoxygenase [K00460; EC 1.13.11.33]
ALOX5 (133240601): arachidonate 5-lipoxygenase [K00461; EC 1.13.11.34]
LIPA (133239147): lysosomal acid lipase/cholesteryl ester hydrolase [K01052; EC 3.1.1.13]
ARG1 (133254023): arginase [K01476; EC 3.5.3.1]
ARG2 (133254864): arginase [K01476; EC 3.5.3.1]
133230417: ornithine decarboxylase [K01581; EC 4.1.1.17]
133260739: ornithine decarboxylase-like [K01581; EC 4.1.1.17]
CASP3 (133239873): caspase 3 [K02187; EC 3.4.22.56]
C1QA (133233718): complement C1q subcomponent subunit A [K03986]
CX3CR1 (133235079): CX3C chemokine receptor 1 [K04192]
PTGER2 (133255626): prostaglandin E receptor 2 [K04259]
PTGER4 (133233646): prostaglandin E receptor 4 [K04261]
P2RY2 (133226821): P2Y purinoceptor 2 [K04269]
S1PR1 (133244208): sphingosine 1-phosphate receptor 1 [K04288]
P2RY12 (133248484): P2Y purinoceptor 12 [K04298]
MAP2K1 (133255661): mitogen-activated protein kinase kinase 1 [K04368; EC 2.7.12.2]
MAP2K2 (133250870): mitogen-activated protein kinase kinase 2 [K04369; EC 2.7.12.2]
MAPK1 (133229177): mitogen-activated protein kinase 1/3 [K04371; EC 2.7.11.24]
MAPK3 (133238450): mitogen-activated protein kinase 1/3 [K04371; EC 2.7.11.24]
CASP7 (133239422): caspase 7 [K04397; EC 3.4.22.60]
CRKL (133229190): C-crk adapter molecule crk [K04438]
CRK (133231904): C-crk adapter molecule crk [K04438]
MAPK14 (133236154): p38 MAP kinase [K04441; EC 2.7.11.24]
MAPK13 (133236156): p38 MAP kinase [K04441; EC 2.7.11.24]
MAPK12 (133248575): p38 MAP kinase [K04441; EC 2.7.11.24]
MAPK11 (133248576): p38 MAP kinase [K04441; EC 2.7.11.24]
MAPKAPK2 (133227515): mitogen-activated protein kinase-activated protein kinase 2 [K04443; EC 2.7.11.1]
NFATC1 (133237428): nuclear factor of activated T-cells, cytoplasmic 1 [K04446]
JAK2 (133252625): Janus kinase 2 [K04447; EC 2.7.10.2]
DUSP7 (133235357): dual specificity protein phosphatase [K04459; EC 3.1.3.16, 3.1.3.48]
DUSP5 (133239401): dual specificity protein phosphatase [K04459; EC 3.1.3.16, 3.1.3.48]
DUSP4 (133239947): dual specificity protein phosphatase [K04459; EC 3.1.3.16, 3.1.3.48]
DUSP8 (133241631): dual specificity protein phosphatase [K04459; EC 3.1.3.16, 3.1.3.48]
DUSP16 (133248087): dual specificity protein phosphatase [K04459; EC 3.1.3.16, 3.1.3.48]
DUSP2 (133256674): dual specificity protein phosphatase [K04459; EC 3.1.3.16, 3.1.3.48]
PPARD (133236839): peroxisome proliferator-activated receptor delta [K04504]
CAMK2G (133240489): calcium/calmodulin-dependent protein kinase (CaM kinase) II [K04515; EC 2.7.11.17]
CAMK2B (133246298): calcium/calmodulin-dependent protein kinase (CaM kinase) II [K04515; EC 2.7.11.17]
CAMK2D (133249236): calcium/calmodulin-dependent protein kinase (CaM kinase) II [K04515; EC 2.7.11.17]
CAMK2A (133251484): calcium/calmodulin-dependent protein kinase (CaM kinase) II [K04515; EC 2.7.11.17]
LRP1 (133247660): low-density lipoprotein receptor-related protein 1 (alpha-2-macroglobulin receptor) [K04550]
SPHK2 (133230874): sphingosine kinase [K04718; EC 2.7.1.91]
SPHK1 (133232842): sphingosine kinase [K04718; EC 2.7.1.91]
EPOR (133250703): erythropoietin receptor [K05079]
AXL (133230636): AXL receptor tyrosine kinase [K05115; EC 2.7.10.1]
TYRO3 (133256091): TYRO3 protein tyrosine kinase 3 [K05116; EC 2.7.10.1]
EPO (133238700): erythropoietin [K05437]
CX3CL1 (133230218): C-X3-C motif chemokine 1 [K05508]
ABCA1 (133253113): ATP-binding cassette, subfamily A (ABC1), member 1 [K05641]
PTK2 (133260283): focal adhesion kinase 1 [K05725; EC 2.7.10.2]
BCAR1 (133229961): breast cancer anti-estrogen resistance 1 [K05726]
ATP2A2 (133228403): P-type Ca2+ transporter type 2A [K05853; EC 7.2.2.10]
ATP2A3 (133231945): P-type Ca2+ transporter type 2A [K05853; EC 7.2.2.10]
ATP2A1 (133238432): P-type Ca2+ transporter type 2A [K05853; EC 7.2.2.10]
CREB1 (133227791): cyclic AMP-responsive element-binding protein 1 [K05870]
ADAM17 (133257459): disintegrin and metalloproteinase domain-containing protein 17 [K06059; EC 3.4.24.86]
PLA2G15 (133230345): lysophospholipase III [K06129; EC 3.1.1.5]
CD47 (133229617): CD47 antigen (Rh-related antigen, integrin-associated signal transducer) [K06266]
ITGAV (133257476): integrin alpha V [K06487]
ITGB3 (133232606): integrin beta 3 [K06493]
BSG (133251163): basigin [K06535]
SIRPA (133259370): signal-regulatory protein alpha/beta1/gamma [K06551]
133259378: signal-regulatory protein alpha/beta1/gamma [K06551]
ITGB5 (133244090): integrin beta 5 [K06588]
ADAM10 (133256234): disintegrin and metalloproteinase domain-containing protein 10 [K06704; EC 3.4.24.81]
ADAM9 (133240018): disintegrin and metalloproteinase domain-containing protein 9 [K06834; EC 3.4.24.-]
PTPN11 (133228911): tyrosine-protein phosphatase non-receptor type 11 [K07293; EC 3.1.3.48]
SLC2A1 (133244720): MFS transporter, SP family, solute carrier family 2 (facilitated glucose transporter), member 1 [K07299]
RAB14 (133253248): Ras-related protein Rab-14 [K07881]
RAB5A (133252658): Ras-related protein Rab-5A [K07887]
RAB5B (133247730): Ras-related protein Rab-5B [K07888]
RAB5C (133232449): Ras-related protein Rab-5C [K07889]
RAB7A (133235591): Ras-related protein Rab-7A [K07897; EC 3.6.5.2]
RAB7B (133227502): Ras-related protein Rab-7B [K07898]
RAB17 (133244939): Ras-related protein Rab-17 [K07909]
CALR (133250573): calreticulin [K08057]
HIF1A (133254799): hypoxia-inducible factor 1 alpha [K08268]
RXRA (133257765): retinoid X receptor alpha [K08524]
NR1H3 (133227048): liver X receptor alpha [K08536]
CPT1A (133241566): carnitine O-palmitoyltransferase 1, liver isoform [K08765; EC 2.3.1.21]
ARNT (133241735): aryl hydrocarbon receptor nuclear translocator [K09097]
CEBPB (133259884): CCAAT/enhancer binding protein (C/EBP), beta [K10048]
CH25H (133239141): cholesterol 25-hydroxylase [K10223; EC 1.14.99.38]
PTGS2 (133228103): prostaglandin-endoperoxide synthase 2 [K11987; EC 1.14.99.1]
ELMO1 (133246131): engulfment and cell motility protein 1 [K12366]
SGK1 (133254045): serum/glucocorticoid-regulated kinase 1 [K13302; EC 2.7.11.1]
PLA2G6 (133248378): calcium-independent phospholipase A2 [K16343; EC 3.1.1.4]
THBS1 (133256039): thrombospondin 1 [K16857]
MFGE8 (133234172): lactadherin [K17253]
NFATC2 (133259904): nuclear factor of activated T-cells, cytoplasmic 2 isoform X1 [K17332]
NFATC3 (133230336): nuclear factor of activated T-cells, cytoplasmic 3 [K17333]
NFATC4 (133255753): nuclear factor of activated T-cells, cytoplasmic 4 [K17334]
DNMT3A (133257340): DNA (cytosine-5)-methyltransferase 3 [K17398; EC 2.1.1.37]
STAB1 (133235331): stabilin-1 [K19020]
ANO5 (133241105): anoctamin-5 [K19480]
ANO3 (133226900): anoctamin-3 [K19498]
ANO6 (133247502): anoctamin-6 [K19500]
ANO9 (133241676): anoctamin-9 [K19503]
CPT1B (133248596): carnitine O-palmitoyltransferase 1, muscle isoform [K19523; EC 2.3.1.21]
CPT1C (133230943): carnitine O-palmitoyltransferase 1, brain isoform [K19524; EC 2.3.1.21]
AGER (133236466): receptor for advanced glycosylation end products [K19722]
TGFBRAP1 (133256772): vacuolar protein sorting-associated protein 3 [K20177]
VPS11 (133261833): vacuolar protein sorting-associated protein 11 [K20179]
VPS16 (133259351): vacuolar protein sorting-associated protein 16 [K20180]
VPS18 (133256075): vacuolar protein sorting-associated protein 18 [K20181]
VPS33A (133228799): vacuolar protein sorting-associated protein 33A [K20182]
VPS39 (133256113): Vam6/Vps39-like protein vacuolar protein sorting-associated protein 39 [K20183]
VPS41 (133246328): vacuolar protein sorting-associated protein 41 [K20184]
MEGF10 (133250985): multiple epidermal growth factor-like domains protein 10/11 [K24068]
MEGF11 (133255654): multiple epidermal growth factor-like domains protein 10/11 [K24068]
SCARF1 (133231899): scavenger receptor class F member 1 [K24318]
ATP11C (133242385): phospholipid-transporting ATPase [K26934; EC 7.6.2.1]
ATP11B (133246485): phospholipid-transporting ATPase [K26934; EC 7.6.2.1]
ATP11A (133258633): phospholipid-transporting ATPase [K26934; EC 7.6.2.1]
CDC50A (133253690): cell cycle control protein 50 [K26935]
CDC50B (133254794): cell cycle control protein 50 [K26935]
133261906: cell cycle control protein 50 [K26935]
